One subsystem of AGORA2 Methanomassiliicoccus luminyensis B10, a genome-scale metabolic model of Methanomassiliicoccus luminyensis B10, version 2.01: 5 reactions and 7 genes.
Reactions are grouped by the subsystem they have in other AGORA2 strains.

1. Diphosphomevalonate Decarboxylase, Cytosol
   (R)-5-Diphosphomevalonate + ATP => ADP + CO2 + Isopentenyl diphosphate + phosphate  (cytoplasm)
   Genes: g.223963.CDS.1444
   MetaNetX MNXR68753

2. Isopentenyl-Diphosphate D-Isomerase, EC 5.3.3.2
   Isopentenyl diphosphate <=> Dimethylallyl diphosphate  (cytoplasm)
   Genes: g.223963.CDS.227
   Rhea 23287; KEGG R01123; MetaNetX MNXR100796

3. Hydroxymethylglutaryl CoA reductase (ir), EC 1.1.1.88
   2 H+ + Hydroxymethylglutaryl-CoA + 2 NADH => CoA + (R)-mevalonate + 2 NAD+  (cytoplasm)
   Genes: g.223963.CDS.129
   MetaNetX MNXR14942

4. Mevalonate Kinase (ATP) Cytosol
   ATP + (R)-mevalonate => (R)-5-phosphonatomevalonate(3-) + ADP + H+  (cytoplasm)
   Genes: g.223963.CDS.1946
   MetaNetX MNXR3507

5. Hydroxymethylglutaryl CoA synthase, EC 2.3.3.10
   CoA + H+ + Hydroxymethylglutaryl-CoA <=> Acetoacetyl-CoA + Acetyl-CoA + H2O  (cytoplasm)
   Genes: g.223963.CDS.650 or g.223963.CDS.301 or g.223963.CDS.1898
   MetaNetX MNXR100660

Genes: g.223963.CDS.1444, g.223963.CDS.129, g.223963.CDS.650, g.223963.CDS.301, g.223963.CDS.1898, g.223963.CDS.227, g.223963.CDS.1946

Subsystem: Squalene and cholesterol synthesis